MapMan bin: Protein homeostasis > ubiquitin-proteasome system > ubiquitin-fold protein conjugation > Cullin-based ubiquitylation complexes > CUL3-BTB E3 ubiquitin ligase complexes > scaffold component CUL3
Species: Olea europaea
Database: MapMan bin assignment (PLAZA 5.0)
Identifier: 19.2.2.8.2.1
Parent bin: Protein homeostasis > ubiquitin-proteasome system > ubiquitin-fold protein conjugation > Cullin-based ubiquitylation complexes > CUL3-BTB E3 ubiquitin ligase complexes

Genes assigned to this bin (1):
- Oeu001574.1
